A KEGG organism pathway
Organism: Callithrix jacchus (white-tufted-ear marmoset) (Eukaryotes > Animals > Mammals > Primates)
Projected from a reference pathway through KEGG orthologs, so not all of it need apply to this organism.

[Reaction sequence 1]
1. Propanoyl-CoA => (S)-Methylmalonyl-CoA. ATP + Propanoyl-CoA + HCO3- <=> ADP + Orthophosphate + (S)-Methylmalonyl-CoA (R01859, EC 6.4.1.3). Catalysed by propionyl-CoA carboxylase alpha subunit: PCCA (100412765); propionyl-CoA carboxylase beta subunit: PCCB (100397350).
2. (S)-Methylmalonyl-CoA => (R)-Methylmalonyl-CoA. (R)-Methylmalonyl-CoA <=> (S)-Methylmalonyl-CoA (R02765, EC 5.1.99.1). Catalysed by methylmalonyl-CoA/ethylmalonyl-CoA epimerase: MCEE (100399370).
3. (R)-Methylmalonyl-CoA <=> Succinyl-CoA (R00833, EC 5.4.99.2). Catalysed by methylmalonyl-CoA mutase: MMUT (100388313).

[Reaction sequence 2 (genes listed for only part of it)]
1. D-Ribulose 1,5-bisphosphate => 2-Phosphoglycolate + 3-Phospho-D-glycerate. Reaction R03140. No gene is listed for this step.
2. 2-Phosphoglycolate => Glycolate. 2-Phosphoglycolate + H2O <=> Glycolate + Orthophosphate (R01334, EC 3.1.3.18). Catalysed by phosphoglycolate phosphatase: PGP (100405176).
3. Glycolate + Oxygen <=> Glyoxylate + Hydrogen peroxide (R00475, EC 1.1.3.15). Catalysed by (S)-2-hydroxy-acid oxidase: HAO2 (100404433), HAO1 (100408623).
4. Hydrogen peroxide => Oxygen. 2 Hydrogen peroxide <=> Oxygen + 2 H2O (R00009, EC 1.11.1.6). Catalysed by catalase: CAT (100388372).
5. From the product of step 3: Glyoxylate + L-Glutamate => 2-Oxoglutarate + Glycine. Glycine + 2-Oxoglutarate <=> Glyoxylate + L-Glutamate (R00372, EC 2.6.1.44). Catalysed by alanine-glyoxylate transaminase / (R)-3-amino-2-methylpropionate-pyruvate transaminase: AGXT2 (100403023); alanine-glyoxylate transaminase / serine-glyoxylate transaminase / serine-pyruvate transaminase: AGXT (100390388).
- Alternative to step 5: Glyoxylate => Glycine. L-Alanine + Glyoxylate <=> Pyruvate + Glycine (R00369, EC 2.6.1.44). Catalysed by alanine-glyoxylate transaminase / (R)-3-amino-2-methylpropionate-pyruvate transaminase: AGXT2; alanine-glyoxylate transaminase / serine-glyoxylate transaminase / serine-pyruvate transaminase: AGXT.
6. Glycine => L-Serine. 5,10-Methylenetetrahydrofolate + Glycine + H2O <=> Tetrahydrofolate + L-Serine (R00945, EC 2.1.2.1). Catalysed by glycine hydroxymethyltransferase: SHMT1 (100394364), SHMT2 (100398260).
7. L-Serine + Glyoxylate <=> Hydroxypyruvate + Glycine (R00588, EC 2.6.1.45). Catalysed by alanine-glyoxylate transaminase / serine-glyoxylate transaminase / serine-pyruvate transaminase: AGXT.
8. Hydroxypyruvate => D-Glycerate. D-Glycerate + NAD+ <=> Hydroxypyruvate + NADH + H+ (R01388, EC 1.1.1.81). Catalysed by glyoxylate/hydroxypyruvate reductase: GRHPR (100391044). Alternatively: D-Glycerate + NADP+ <=> Hydroxypyruvate + NADPH + H+ (R01392, EC 1.1.1.79, 1.1.1.81). Catalysed by glyoxylate/hydroxypyruvate reductase: GRHPR.
9. D-Glycerate => 3-Phospho-D-glycerate. Reaction R01514. No gene is listed for this step.
10. From the product of step 7: Glycine => Ammonia. Glycine + Tetrahydrofolate + NAD+ <=> 5,10-Methylenetetrahydrofolate + Ammonia + CO2 + NADH + H+ (R01221, EC 1.4.1.27). Catalysed by glycine cleavage system P protein (glycine dehydrogenase): GLDC (100388867); dihydrolipoyl dehydrogenase: DLD (100399824); glycine cleavage system T protein (aminomethyltransferase): AMT (100394196); glycine cleavage system H protein: GCSH (100388429), 100406768.

[Reaction sequence 3 (genes listed for only part of it)]
1. Acetyl-CoA + Oxaloacetate <=> Citrate. Citrate + CoA <=> Acetyl-CoA + H2O + Oxaloacetate (R00351, EC 2.3.3.1). Catalysed by citrate synthase: CS (100413462).
2. Citrate <=> cis-Aconitate. Citrate <=> cis-Aconitate + H2O (R01325, EC 4.2.1.3). Catalysed by aconitate hydratase: 100412501, ACO1 (100415290).
3. cis-Aconitate <=> Isocitrate. Isocitrate <=> cis-Aconitate + H2O (R01900, EC 4.2.1.3). Catalysed by aconitate hydratase: 100412501, ACO1.
4. Isocitrate => Glyoxylate. Reaction R00479. No gene is listed for this step.
5. Acetyl-CoA + Glyoxylate => (S)-Malate. Reaction R00472 or R00473 then R10612. No gene is listed for this step.
6. (S)-Malate <=> Oxaloacetate. (S)-Malate + NAD+ <=> Oxaloacetate + NADH + H+ (R00342, EC 1.1.1.37). Catalysed by malate dehydrogenase: 100388491, MDH1 (100402890); malate dehydrogenase: MDH2 (100407619).

[Further reactions]
- Acetyl-CoA => Acetoacetyl-CoA. 2 Acetyl-CoA <=> CoA + Acetoacetyl-CoA (R00238, EC 2.3.1.9). Catalysed by acetyl-CoA C-acetyltransferase: ACAT1 (100389935), ACAT2 (100410799).
- (2S)-Ethylmalonyl-CoA <=> (2R)-Ethylmalonyl-CoA (R09979, EC 5.1.99.1). Catalysed by methylmalonyl-CoA/ethylmalonyl-CoA epimerase: MCEE.
- Glycolate <=> Glyoxylate. Glycolate + NADP+ <=> Glyoxylate + NADPH + H+ (R00465, EC 1.1.1.79). Catalysed by glyoxylate/hydroxypyruvate reductase: GRHPR.
- L-Glutamate => L-Glutamine. ATP + L-Glutamate + Ammonia <=> ADP + Orthophosphate + L-Glutamine (R00253, EC 6.3.1.2). Catalysed by glutamine synthetase: GLUL (100405813).
- Hydroxypyruvate <=> 2-Hydroxy-3-oxopropanoate (R01394, EC 5.3.1.22). Catalysed by hydroxypyruvate isomerase: HYI (100410710).
- D-Glycerate => 2-Phospho-D-glycerate. D-Glycerate + ATP <=> 2-Phospho-D-glycerate + ADP (R08572, EC 2.7.1.165). Catalysed by glycerate 2-kinase: GLYCTK (100389119).
- Acetate => Acetyl-CoA. ATP + Acetate + CoA <=> AMP + Diphosphate + Acetyl-CoA (R00235, EC 6.2.1.1). Catalysed by acetyl-CoA synthetase: ACSS2 (100411267), ACSS1 (100411403).
- 4-Hydroxy-2-oxoglutarate <=> Pyruvate + Glyoxylate (R00470, EC 4.1.3.16). Catalysed by 4-hydroxy-2-oxoglutarate aldolase: HOGA1 (103796777).
- N-Formylderivatives => Formate. L-Formylkynurenine + H2O <=> Formate + L-Kynurenine (R01959, EC 3.5.1.9). Catalysed by arylformamidase: AFMID (100405728).

The pathway described above: Glyoxylate and dicarboxylate metabolism - Callithrix jacchus (white-tufted-ear marmoset)
KEGG pathway cjc00630
Class: Metabolism > Carbohydrate metabolism

[Modules complete in this genome]
- Propanoyl-CoA metabolism, propanoyl-CoA => succinyl-CoA (M00741)
- Glycine cleavage system (M00621)
